A KEGG organism pathway
Organism: Polymorphospora rubra (Prokaryotes > Bacteria > Actinomycetota > Polymorphospora)
Derived from the reference map by orthology, which does not show that the pathway is active here.

## Reactions
  Formaldehyde => Formate. Formaldehyde + NAD+ + H2O <=> Formate + NADH + H+ (R00604, EC 1.2.1.46). Catalysed by glutathione-independent formaldehyde dehydrogenase: Prubr_57710.
  1,2-Dichloroethane => 2-Chloroethanol. 1,2-Dichloroethane + H2O <=> 2-Chloroethanol + Hydrochloric acid (R05284, EC 3.8.1.5). Catalysed by haloalkane dehalogenase: Prubr_55180.
  2-Chloroethanol => Chloroacetaldehyde. 2-Chloroethanol + 2 Ferricytochrome c <=> Chloroacetaldehyde + 2 Ferrocytochrome c + 2 H+ (R05285, EC 1.1.2.8). Catalysed by alcohol dehydrogenase (cytochrome c): Prubr_54710, exaA (Prubr_54730).
  Chloroacetaldehyde => Chloroacetic acid. Chloroacetaldehyde + NAD+ + H2O <=> Chloroacetic acid + NADH + H+ (R05286, EC 1.2.1.3). Catalysed by aldehyde dehydrogenase (NAD+): Prubr_33800, Prubr_52160.
  Chloroacetic acid => Glycolate. Chloroacetic acid + H2O <=> Glycolate + Hydrochloric acid (R05287, EC 3.8.1.3). Catalysed by haloacetate dehalogenase: Prubr_55400.
  trans-1,3-Dichloropropene => trans-3-Chloro-2-propene-1-ol. trans-1,3-Dichloropropene + H2O <=> trans-3-Chloro-2-propene-1-ol + Hydrochloric acid (R05367, EC 3.8.1.5). Catalysed by haloalkane dehalogenase: Prubr_55180.
  trans-3-Chloro-2-propene-1-ol => trans-3-Chloroallyl aldehyde. trans-3-Chloro-2-propene-1-ol + NAD+ <=> trans-3-Chloroallyl aldehyde + NADH + H+ (R05233, EC 1.1.1.1). Catalysed by alcohol dehydrogenase, propanol-preferring: Prubr_67740, Prubr_69500.
  trans-3-Chloroallyl aldehyde => trans-3-Chloroacrylic acid. trans-3-Chloroallyl aldehyde + H2O <=> trans-3-Chloroacrylic acid + 2 H+ (R05237, EC 1.2.1.3). Catalysed by aldehyde dehydrogenase (NAD+): Prubr_33800, Prubr_52160.
  cis-1,3-Dichloropropene => cis-3-Chloro-2-propene-1-ol. cis-1,3-Dichloropropene + H2O <=> cis-3-Chloro-2-propene-1-ol + Hydrochloric acid (R05368, EC 3.8.1.5). Catalysed by haloalkane dehalogenase: Prubr_55180.
  cis-3-Chloro-2-propene-1-ol => cis-3-Chloroallyl aldehyde. cis-3-Chloro-2-propene-1-ol + NAD+ <=> cis-3-Chloroallyl aldehyde + NADH + H+ (R05234, EC 1.1.1.1). Catalysed by alcohol dehydrogenase, propanol-preferring: Prubr_67740, Prubr_69500.
  cis-3-Chloroallyl aldehyde => cis-3-Chloroacrylic acid. cis-3-Chloroallyl aldehyde + H2O <=> cis-3-Chloroacrylic acid + 2 H+ (R05238, EC 1.2.1.3). Catalysed by aldehyde dehydrogenase (NAD+): Prubr_33800, Prubr_52160.

Name of this pathway: Chloroalkane and chloroalkene degradation - Polymorphospora rubra
KEGG pathway pry00625
Class: Metabolism > Xenobiotics biodegradation and metabolism
